Carotenoid biosynthesis in Sutterella seckii
Subsystem of 1944635.3 (emmamglass/ProbioticsAndWomensHealth), a genome-scale metabolic model of Sutterella seckii. It holds 5 reactions and 1 gene.
The model file names no subsystems; reactions are grouped by the subsystem or pathway that their identifiers have in BiGG, VMH, KEGG or MetaCyc, so a group may be only a fragment of its pathway.
Gene identifiers with a prefix, such as rom:EI983_05430, appear to be sequence matches in KEGG and can belong to other species.

1. S-Adenosyl-L-Methionine:Demethylspheroidene O-Methyltransferase, EC 2.1.1.-, 2.1.1.210
   3,4-Dehydrorhodopin + S-Adenosyl-L-methionine <-> Anhydrorhodovibrin + S-Adenosyl-homocysteine + H+  (cytosol)
   Genes: rom:EI983_05430

2. S-Adenosyl-L-Methionine:Demethylspheroidene O-Methyltransferase, EC 2.1.1.-, 2.1.1.210
   Hydroxyspirilloxanthin + S-Adenosyl-L-methionine <-> Spirilloxanthin + S-Adenosyl-homocysteine + H+  (cytosol)
   Genes: rom:EI983_05430

3. S-Adenosyl-L-Methionine:Demethylspheroidene O-Methyltransferase, EC 2.1.1.210
   Rhodopin + S-Adenosyl-L-methionine <-> 3,4-Dihydroanhydrorhodovibrin + S-Adenosyl-homocysteine + H+  (cytosol)
   Genes: rom:EI983_05430

4. S-Adenosyl-L-Methionine:Demethylspheroidene O-Methyltransferase, EC 2.1.1.210
   3',4'-Dihydrorhodovibrin + S-Adenosyl-L-methionine <-> 3,4,3',4'-Tetrahydrospirilloxanthin + S-Adenosyl-homocysteine + H+  (cytosol)
   Genes: rom:EI983_05430

5. S-Adenosyl-L-Methionine:Demethylspheroidene O-Methyltransferase, EC 2.1.1.210
   Demethylspheroidene + S-Adenosyl-L-methionine <-> Spheroidene + S-Adenosyl-homocysteine + H+  (cytosol)
   Genes: rom:EI983_05430